Pathway: Lipoic acid metabolism - Aliiglaciecola sp. LCG003
KEGG pathway alii00785
Organism: Aliiglaciecola sp. LCG003 (Prokaryotes > Bacteria > other Gammaproteobacteria > Aliiglaciecola)
The steps and any description are KEGG's general ones. This genome's genes are matched to them by orthology.
Class: Metabolism > Metabolism of cofactors and vitamins

[Pyruvate oxidation, pyruvate => acetyl-CoA (module M00307, complete in this genome)]
1) Pyruvate + Thiamin diphosphate => 2-(alpha-Hydroxyethyl)thiamine diphosphate. Pyruvate + Thiamin diphosphate <=> 2-(alpha-Hydroxyethyl)thiamine diphosphate + CO2 (R00014, EC 1.2.4.1). Catalysed by pyruvate dehydrogenase E1 component: aceE (QR722_04010).
2) 2-(alpha-Hydroxyethyl)thiamine diphosphate + Enzyme N6-(lipoyl)lysine <=> [Dihydrolipoyllysine-residue acetyltransferase] S-acetyldihydrolipoyllysine + Thiamin diphosphate (R03270, EC 1.2.4.1). Catalysed by pyruvate dehydrogenase E1 component: aceE.
3) [Dihydrolipoyllysine-residue acetyltransferase] S-acetyldihydrolipoyllysine => Acetyl-CoA + Enzyme N6-(dihydrolipoyl)lysine. Acetyl-CoA + Enzyme N6-(dihydrolipoyl)lysine <=> CoA + [Dihydrolipoyllysine-residue acetyltransferase] S-acetyldihydrolipoyllysine (R02569, EC 2.3.1.12). Catalysed by pyruvate dehydrogenase E2 component (dihydrolipoyllysine-residue acetyltransferase): aceF (QR722_04015).
  Alternative to steps 1-3: Pyruvate => Acetyl-CoA. Pyruvate + CoA + NAD+ <=> Acetyl-CoA + CO2 + NADH + H+ (R00209, EC 1.2.1.104). Catalysed by pyruvate dehydrogenase E1 component: aceE; dihydrolipoyl dehydrogenase: lpdA (QR722_04020), QR722_04935; pyruvate dehydrogenase E2 component (dihydrolipoyllysine-residue acetyltransferase): aceF.
4) Enzyme N6-(dihydrolipoyl)lysine <=> Enzyme N6-(lipoyl)lysine. Enzyme N6-(dihydrolipoyl)lysine + NAD+ <=> Enzyme N6-(lipoyl)lysine + NADH + H+ (R07618, EC 1.8.1.4). Catalysed by dihydrolipoyl dehydrogenase: lpdA, QR722_04935.

[Lipoic acid biosynthesis, plants and bacteria, octanoyl-ACP => dihydrolipoyl-E2/H (module M00881, complete in this genome)]
1) Octanoyl-[acp] => [Lipoyl-carrier protein E2]-N6-octanoyl-L-lysine. Octanoyl-[acp] + Lipoyl-carrier protein E2 <=> [Lipoyl-carrier protein E2]-N6-octanoyl-L-lysine + Acyl-carrier protein (R12427, EC 2.3.1.181). Catalysed by lipoyl(octanoyl) transferase: lipB (QR722_10670).
2) [Lipoyl-carrier protein E2]-N6-octanoyl-L-lysine => Enzyme N6-(dihydrolipoyl)lysine. [Lipoyl-carrier protein E2]-N6-octanoyl-L-lysine + [Fe-S] cluster scaffold protein carrying a [4Fe-4S]2+ cluster + 2 S-Adenosyl-L-methionine + 2 Reduced [2Fe-2S] ferredoxin + 8 H+ <=> Enzyme N6-(dihydrolipoyl)lysine + [Fe-S] cluster scaffold protein + 2 Hydrogen sulfide + 4 Fe2+ + 2 L-Methionine + 2 5'-Deoxyadenosine + 2 Oxidized [2Fe-2S] ferredoxin (R12423, EC 2.8.1.8). Catalysed by lipoyl synthase: lipA (QR722_10675).
3) From the substrate of step 1: Octanoyl-[acp] => [Glycine cleavage system H]-N6-octanoyl-L-lysine. Octanoyl-[acp] + Glycine cleavage system H <=> [Glycine cleavage system H]-N6-octanoyl-L-lysine + Acyl-carrier protein (R12428, EC 2.3.1.181). Catalysed by lipoyl(octanoyl) transferase: lipB.
4) [Glycine cleavage system H]-N6-octanoyl-L-lysine => Dihydrolipoylprotein. [Glycine cleavage system H]-N6-octanoyl-L-lysine + [Fe-S] cluster scaffold protein carrying a [4Fe-4S]2+ cluster + 2 S-Adenosyl-L-methionine + 2 Reduced [2Fe-2S] ferredoxin + 8 H+ <=> Dihydrolipoylprotein + [Fe-S] cluster scaffold protein + 2 Hydrogen sulfide + 4 Fe2+ + 2 L-Methionine + 2 5'-Deoxyadenosine + 2 Oxidized [2Fe-2S] ferredoxin (R12424, EC 2.8.1.8). Catalysed by lipoyl synthase: lipA.

[Glycine cleavage system (module M00621, complete in this genome)]
1) Glycine + Lipoylprotein <=> [Protein]-S8-aminomethyldihydrolipoyllysine + CO2 (R03425, EC 1.4.4.2). Catalysed by glycine cleavage system P protein (glycine dehydrogenase): gcvP (QR722_04175).
2) [Protein]-S8-aminomethyldihydrolipoyllysine + Tetrahydrofolate <=> Dihydrolipoylprotein + 5,10-Methylenetetrahydrofolate + Ammonia (R04125, EC 2.1.2.10). Catalysed by glycine cleavage system T protein (aminomethyltransferase): gcvT (QR722_04165).
3) Dihydrolipoylprotein <=> Lipoylprotein. Dihydrolipoylprotein + NAD+ <=> Lipoylprotein + NADH + H+ (R03815, EC 1.8.1.4). Catalysed by dihydrolipoyl dehydrogenase: lpdA, QR722_04935.
4) From the substrate of step 2: Glycine + Tetrahydrofolate => Ammonia + 5,10-Methylenetetrahydrofolate. Glycine + Tetrahydrofolate + NAD+ <=> 5,10-Methylenetetrahydrofolate + Ammonia + CO2 + NADH + H+ (R01221, EC 1.4.1.27). Catalysed by glycine cleavage system P protein (glycine dehydrogenase): gcvP; dihydrolipoyl dehydrogenase: lpdA, QR722_04935; glycine cleavage system T protein (aminomethyltransferase): gcvT; glycine cleavage system H protein: gcvH (QR722_04170).

[Further reactions]
  Links Enzyme N6-(dihydrolipoyl)lysine + 2-Methylpropanoyl-CoA and [Dihydrolipoyllysine-residue (2-methylpropanoyl)transferase] S-(2-methylpropanoyl)dihydrolipoyllysine. 2-Methylpropanoyl-CoA + Enzyme N6-(dihydrolipoyl)lysine <=> CoA + [Dihydrolipoyllysine-residue (2-methylpropanoyl)transferase] S-(2-methylpropanoyl)dihydrolipoyllysine (R02662, EC 2.3.1.168). Catalysed by 2-oxoisovalerate dehydrogenase E2 component (dihydrolipoyl transacylase): QR722_09840.
  Links Enzyme N6-(dihydrolipoyl)lysine + (S)-2-Methylbutanoyl-CoA and [Dihydrolipoyllysine-residue (2-methylpropanoyl)transferase] S-(2-methylbutanoyl)dihydrolipoyllysine. (S)-2-Methylbutanoyl-CoA + Enzyme N6-(dihydrolipoyl)lysine <=> CoA + [Dihydrolipoyllysine-residue (2-methylpropanoyl)transferase] S-(2-methylbutanoyl)dihydrolipoyllysine (R03174, EC 2.3.1.168). Catalysed by 2-oxoisovalerate dehydrogenase E2 component (dihydrolipoyl transacylase): QR722_09840.
  Links Enzyme N6-(dihydrolipoyl)lysine + 3-Methylbutanoyl-CoA and [Dihydrolipoyllysine-residue (2-methylpropanoyl)transferase] S-(3-methylbutanoyl)dihydrolipoyllysine. 3-Methylbutanoyl-CoA + Enzyme N6-(dihydrolipoyl)lysine <=> CoA + [Dihydrolipoyllysine-residue (2-methylpropanoyl)transferase] S-(3-methylbutanoyl)dihydrolipoyllysine (R04097, EC 2.3.1.168). Catalysed by 2-oxoisovalerate dehydrogenase E2 component (dihydrolipoyl transacylase): QR722_09840.
  2-Oxoglutarate + Thiamin diphosphate => 3-Carboxy-1-hydroxypropyl-ThPP. 2-Oxoglutarate + Thiamin diphosphate <=> 3-Carboxy-1-hydroxypropyl-ThPP + CO2 (R00621, EC 1.2.4.2). Catalysed by 2-oxoglutarate dehydrogenase E1 component: sucA (QR722_08055).
  3-Carboxy-1-hydroxypropyl-ThPP + Enzyme N6-(lipoyl)lysine <=> [Dihydrolipoyllysine-residue succinyltransferase] S-succinyldihydrolipoyllysine + Thiamin diphosphate (R03316, EC 1.2.4.2). Catalysed by 2-oxoglutarate dehydrogenase E1 component: sucA.
  Links Thiamin diphosphate + 3-Methyl-2-oxobutanoic acid and 2-Methyl-1-hydroxypropyl-ThPP. 3-Methyl-2-oxobutanoic acid + Thiamin diphosphate <=> 2-Methyl-1-hydroxypropyl-ThPP + CO2 (R07599, EC 1.2.4.4). Catalysed by 2-oxoisovalerate dehydrogenase E1 component subunit alpha: QR722_09850; 2-oxoisovalerate dehydrogenase E1 component subunit beta: QR722_09845; 2-oxoisovalerate dehydrogenase E1 component: QR722_01805.
  Links 2-Methyl-1-hydroxypropyl-ThPP + Enzyme N6-(lipoyl)lysine and Thiamin diphosphate + [Dihydrolipoyllysine-residue (2-methylpropanoyl)transferase] S-(2-methylpropanoyl)dihydrolipoyllysine. 2-Methyl-1-hydroxypropyl-ThPP + Enzyme N6-(lipoyl)lysine <=> [Dihydrolipoyllysine-residue (2-methylpropanoyl)transferase] S-(2-methylpropanoyl)dihydrolipoyllysine + Thiamin diphosphate (R07600, EC 1.2.4.4). Catalysed by 2-oxoisovalerate dehydrogenase E1 component subunit alpha: QR722_09850; 2-oxoisovalerate dehydrogenase E1 component subunit beta: QR722_09845; 2-oxoisovalerate dehydrogenase E1 component: QR722_01805.
  Links Thiamin diphosphate + 4-Methyl-2-oxopentanoate and 3-Methyl-1-hydroxybutyl-ThPP. 4-Methyl-2-oxopentanoate + Thiamin diphosphate <=> 3-Methyl-1-hydroxybutyl-ThPP + CO2 (R07601, EC 1.2.4.4). Catalysed by 2-oxoisovalerate dehydrogenase E1 component subunit alpha: QR722_09850; 2-oxoisovalerate dehydrogenase E1 component subunit beta: QR722_09845; 2-oxoisovalerate dehydrogenase E1 component: QR722_01805.
  Links 3-Methyl-1-hydroxybutyl-ThPP + Enzyme N6-(lipoyl)lysine and Thiamin diphosphate + [Dihydrolipoyllysine-residue (2-methylpropanoyl)transferase] S-(3-methylbutanoyl)dihydrolipoyllysine. 3-Methyl-1-hydroxybutyl-ThPP + Enzyme N6-(lipoyl)lysine <=> [Dihydrolipoyllysine-residue (2-methylpropanoyl)transferase] S-(3-methylbutanoyl)dihydrolipoyllysine + Thiamin diphosphate (R07602, EC 1.2.4.4). Catalysed by 2-oxoisovalerate dehydrogenase E1 component subunit alpha: QR722_09850; 2-oxoisovalerate dehydrogenase E1 component subunit beta: QR722_09845; 2-oxoisovalerate dehydrogenase E1 component: QR722_01805.
  Links Thiamin diphosphate + (S)-3-Methyl-2-oxopentanoic acid and 2-Methyl-1-hydroxybutyl-ThPP. (S)-3-Methyl-2-oxopentanoic acid + Thiamin diphosphate <=> 2-Methyl-1-hydroxybutyl-ThPP + CO2 (R07603, EC 1.2.4.4). Catalysed by 2-oxoisovalerate dehydrogenase E1 component subunit alpha: QR722_09850; 2-oxoisovalerate dehydrogenase E1 component subunit beta: QR722_09845; 2-oxoisovalerate dehydrogenase E1 component: QR722_01805.
  Links 2-Methyl-1-hydroxybutyl-ThPP + Enzyme N6-(lipoyl)lysine and Thiamin diphosphate + [Dihydrolipoyllysine-residue (2-methylpropanoyl)transferase] S-(2-methylbutanoyl)dihydrolipoyllysine. 2-Methyl-1-hydroxybutyl-ThPP + Enzyme N6-(lipoyl)lysine <=> [Dihydrolipoyllysine-residue (2-methylpropanoyl)transferase] S-(2-methylbutanoyl)dihydrolipoyllysine + Thiamin diphosphate (R07604, EC 1.2.4.4). Catalysed by 2-oxoisovalerate dehydrogenase E1 component subunit alpha: QR722_09850; 2-oxoisovalerate dehydrogenase E1 component subunit beta: QR722_09845; 2-oxoisovalerate dehydrogenase E1 component: QR722_01805.
  [Dihydrolipoyllysine-residue succinyltransferase] S-glutaryldihydrolipoyllysine => Enzyme N6-(dihydrolipoyl)lysine + Glutaryl-CoA. Glutaryl-CoA + Enzyme N6-(dihydrolipoyl)lysine <=> CoA + [Dihydrolipoyllysine-residue succinyltransferase] S-glutaryldihydrolipoyllysine (R02571, EC 2.3.1.61). Catalysed by 2-oxoglutarate dehydrogenase E2 component (dihydrolipoamide succinyltransferase): odhB (QR722_08060).
  [Dihydrolipoyllysine-residue succinyltransferase] S-succinyldihydrolipoyllysine => Succinyl-CoA + Enzyme N6-(dihydrolipoyl)lysine. Succinyl-CoA + Enzyme N6-(dihydrolipoyl)lysine <=> CoA + [Dihydrolipoyllysine-residue succinyltransferase] S-succinyldihydrolipoyllysine (R02570, EC 2.3.1.61). Catalysed by 2-oxoglutarate dehydrogenase E2 component (dihydrolipoamide succinyltransferase): odhB.

[Modules complete in this genome]
  Glycine cleavage system (M00621)
  Pyruvate oxidation, pyruvate => acetyl-CoA (M00307)
  Lipoic acid biosynthesis, plants and bacteria, octanoyl-ACP => dihydrolipoyl-E2/H (M00881)
